# Lipid metabolism > lipid trafficking > endoplasmic reticulum-plastid lipid transfer

Organism: Miscanthus sinensis
Source: MapMan bin assignment (PLAZA 5.0)

Lipid metabolism > lipid trafficking > endoplasmic reticulum-plastid lipid transfer > phospholipid transverse translocation (39):
Misin01G058700, Misin01G228100, Misin01G363100, Misin01G368800, Misin01G368900, Misin01G506900, Misin02G045600, Misin02G071400, Misin02G220800, Misin02G344700, Misin02G358500, Misin02G485400, Misin03G250600, Misin03G306100, Misin03G306200, Misin03G306600, Misin04G278900, Misin04G279000, Misin04G338600, Misin05G129000, Misin06G111900, Misin07G056600, Misin07G322100, Misin08G059400, Misin11G045000,
Misin11G176100, Misin12G046800, Misin12G047400, Misin12G223600, Misin13G087500, Misin17G000300, Misin17G211300, Misin18G139800, Misin18G167600, Misin18G219200, Misin19G140100, Misin19G161500, Misin19G221300, MisinT008100

Lipid metabolism > lipid trafficking > endoplasmic reticulum-plastid lipid transfer > TGD lipid importer complex (6):
Misin03G122500, Misin04G125000, Misin12G177900, Misin12G182500, MisinT005500, MisinT033700

Lipid metabolism > lipid trafficking > endoplasmic reticulum-plastid lipid transfer > lipid trafficking cofactor (TGD4) (1):
- Misin02G167200

Lipid metabolism > lipid trafficking > endoplasmic reticulum-plastid lipid transfer > lipid trafficking cofactor (TGD5) (2):
- Misin14G095000
- Misin15G117400

Lipid metabolism > lipid trafficking > endoplasmic reticulum-plastid lipid transfer > long-chain acyl-CoA synthetase (LACS9) (6):
Misin09G005900, Misin09G043500, Misin10G001700, Misin10G007700, Misin14G050800, Misin15G073400

Identifier: 5.8.2
Parent bin: Lipid metabolism > lipid trafficking
Child terms with annotated genes: Lipid metabolism > lipid trafficking > endoplasmic reticulum-plastid lipid transfer > phospholipid transverse translocation (39); Lipid metabolism > lipid trafficking > endoplasmic reticulum-plastid lipid transfer > TGD lipid importer complex (6); Lipid metabolism > lipid trafficking > endoplasmic reticulum-plastid lipid transfer > lipid trafficking cofactor (TGD4) (1); Lipid metabolism > lipid trafficking > endoplasmic reticulum-plastid lipid transfer > lipid trafficking cofactor (TGD5) (2); Lipid metabolism > lipid trafficking > endoplasmic reticulum-plastid lipid transfer > long-chain acyl-CoA synthetase (LACS9) (6)
